Pathway: Benzoate degradation - Streptococcus thermophilus MN-ZLW-002
KEGG pathway stw00362
Organism: Streptococcus thermophilus MN-ZLW-002 (Prokaryotes > Bacteria > Bacilli > Streptococcus)
The steps and any description are KEGG's general ones. This genome's genes are matched to them by orthology.
Class: Metabolism > Xenobiotics biodegradation and metabolism

Reactions:
Catechol => 2-Hydroxymuconate semialdehyde. Catechol + Oxygen <=> 2-Hydroxymuconate semialdehyde (R00816, EC 1.13.11.2). Catalysed by catechol 2,3-dioxygenase: Y1U_C1264.
2-Hydroxymuconate <=> gamma-Oxalocrotonate (R03966, EC 5.3.2.6). Catalysed by 4-oxalocrotonate tautomerase: Y1U_C0801.
3-Sulfocatechol => 2-Hydroxymuconate. 3-Sulfocatechol + Oxygen + H2O <=> 2-Hydroxymuconate + Sulfite (R07795, EC 1.13.11.2). Catalysed by catechol 2,3-dioxygenase: Y1U_C1264.

Compounds on the reference map, across all species:
Pyruvate; Acetyl-CoA; Oxaloacetate; Acetaldehyde; Catechol; Succinyl-CoA; Phenol; 4-Hydroxybenzoate; Benzoate; 2,3-Dihydroxybenzoate; 3,4-Dihydroxybenzoate; Acetoacetyl-CoA; Benzoyl-CoA; Glutaryl-CoA; Hydroquinone; 3-Hydroxybenzoate; 2-Hydroxy-2,4-pentadienoate; 2,5-Dihydroxybenzoate; 2-Hydroxymuconate semialdehyde; 3-Oxoadipate; Crotonoyl-CoA; Pimeloyl-CoA; (S)-3-Hydroxybutanoyl-CoA; 3-Carboxy-cis,cis-muconate; 2-Carboxy-2,5-dihydro-5-oxofuran-2-acetate; Benzene; Resorcinol; 2-Maleylacetate; 3-Oxoadipyl-CoA; Glutaconyl-1-CoA; cis,cis-Muconate; 2-Hydroxymuconate; 4-Methoxybenzoate; Benzene-1,2,4-triol; 4-Hydroxybenzoyl-CoA; gamma-Oxalocrotonate; 2-Oxo-2,3-dihydrofuran-5-acetate; 4-Hydroxy-2-oxopentanoate; 2-Pyrone-4,6-dicarboxylate; 3-Hydroxy-cis,cis-muconate; 4-Oxocyclohexanecarboxylate; cis-1,2-Dihydrobenzene-1,2-diol; 4-Carboxy-4-hydroxy-2-oxoadipate; (1E,3E)-4-Hydroxybuta-1,3-diene-1,2,4-tricarboxylate; trans-4-Hydroxycyclohexanecarboxylate; (1E)-4-Oxobut-1-ene-1,2,4-tricarboxylate; 3-Carboxy-2-hydroxymuconate semialdehyde; 4-Carboxy-2-hydroxymuconate semialdehyde; 3-Carboxy-2,5-dihydro-5-oxofuran-2-acetate; 2-Hydroxy-2-hydropyrone-4,6-dicarboxylate; Parapyruvate; 4-Methylene-2-oxoglutarate; (1R,6S)-1,6-Dihydroxycyclohexa-2,4-diene-1-carboxylate; Cyclohexa-1,5-diene-1-carbonyl-CoA; 2-Aminobenzenesulfonate; 3-Sulfocatechol; 3-Hydroxypimeloyl-CoA; 3-Oxopimeloyl-CoA; 6-Carboxyhex-2-enoyl-CoA; 6-Hydroxycyclohex-1-ene-1-carbonyl-CoA; Cyclohexa-2,5-diene-1-carbonyl-CoA; Cyclohexa-1,4-diene-1-carbonyl-CoA; Cyclohex-1-ene-1-carbonyl-CoA; 2-Hydroxycyclohexane-1-carbonyl-CoA; 2-Oxocyclohexane-1-carbonyl-CoA; 6-Oxocyclohex-1-ene-1-carbonyl-CoA; Cyclohexane-1-carboxylate; Cyclohexane-1-carbonyl-CoA; 5-Carboxy-2-pentenoyl-CoA; (S)-5-Oxo-2,5-dihydrofuran-2-acetate; 3,4-Didehydroadipyl-CoA; 3,4-Didehydroadipyl-CoA semialdehyde; 2,3-Epoxy-2,3-dihydrobenzoyl-CoA; 2,6-Dihydroxybenzoate; cis-4-Hydroxycyclohexane-1-carboxylate; 4-Oxocyclohex-2-ene-1-carboxylate; 4-Oxocyclohex-2,5-dienecarboxylate

Related pathways:
Glycolysis / Gluconeogenesis; Citrate cycle (TCA cycle); Tyrosine metabolism; Folate biosynthesis
